Tryptophan metabolism - Protobothrops mucrosquamatus (Taiwan habu)
KEGG pathway pmur00380
Organism: Protobothrops mucrosquamatus (Taiwan habu) (Eukaryotes > Animals > Reptiles > Squamata)
Derived from the reference map by orthology, which does not show that the pathway is active here.
Class: Metabolism > Amino acid metabolism

Tryptophan metabolism, tryptophan => kynurenine => 2-aminomuconate (module M00038, complete in this genome)
1) L-Tryptophan => L-Formylkynurenine. L-Tryptophan + Oxygen <=> L-Formylkynurenine (R00678, EC 1.13.11.11, 1.13.11.52). Catalysed by tryptophan 2,3-dioxygenase: TDO2 (107287988); indoleamine 2,3-dioxygenase: IDO2 (107289243).
2) L-Formylkynurenine => L-Kynurenine. Reaction R01959. No gene is listed for this step.
3) L-Kynurenine => 3-Hydroxy-L-kynurenine. L-Kynurenine + Oxygen + NADPH + H+ <=> 3-Hydroxy-L-kynurenine + NADP+ + H2O (R01960, EC 1.14.13.9). Catalysed by kynurenine 3-monooxygenase: KMO (107284296).
4) 3-Hydroxy-L-kynurenine => 3-Hydroxyanthranilate. 3-Hydroxy-L-kynurenine + H2O <=> 3-Hydroxyanthranilate + L-Alanine (R02668, EC 3.7.1.3). Catalysed by kynureninase: KYNU (107289994).
5) 3-Hydroxyanthranilate => 2-Amino-3-carboxymuconate semialdehyde. 3-Hydroxyanthranilate + Oxygen <=> 2-Amino-3-carboxymuconate semialdehyde (R02665, EC 1.13.11.6). Catalysed by 3-hydroxyanthranilate 3,4-dioxygenase: HAAO (107284968).
6) 2-Amino-3-carboxymuconate semialdehyde => 2-Aminomuconate semialdehyde. 2-Amino-3-carboxymuconate semialdehyde <=> 2-Aminomuconate semialdehyde + CO2 (R04323, EC 4.1.1.45). Catalysed by aminocarboxymuconate-semialdehyde decarboxylase: ACMSD (107284400).
7) 2-Aminomuconate semialdehyde => 2-Aminomuconate. 2-Aminomuconate semialdehyde + NAD+ + H2O <=> 2-Aminomuconate + H+ + NADH (R03889, EC 1.2.1.32). Catalysed by aminomuconate-semialdehyde dehydrogenase: ALDH8A1 (107285654).

Melatonin biosynthesis, animals, tryptophan => serotonin => melatonin (module M00037, complete in this genome)
1) L-Tryptophan => 5-Hydroxy-L-tryptophan. Tetrahydrobiopterin + L-Tryptophan + Oxygen <=> 5-Hydroxy-L-tryptophan + Dihydrobiopterin + H2O (R01814, EC 1.14.16.4). Catalysed by tryptophan 5-monooxygenase: TPH2 (107283841), TPH1 (107296796).
2) 5-Hydroxy-L-tryptophan => Serotonin. 5-Hydroxy-L-tryptophan <=> Serotonin + CO2 (R02701, EC 4.1.1.28). Catalysed by aromatic-L-amino-acid/L-tryptophan decarboxylase: DDC (107287642).
3) Serotonin => N-Acetylserotonin. Acetyl-CoA + Serotonin <=> CoA + N-Acetylserotonin (R02911, EC 2.3.1.87). Catalysed by arylalkylamine N-acetyltransferase: AANAT (107290061).
4) N-Acetylserotonin => Melatonin. S-Adenosyl-L-methionine + N-Acetylserotonin <=> S-Adenosyl-L-homocysteine + Melatonin (R03130, EC 2.1.1.4). Catalysed by acetylserotonin O-methyltransferase: 107286538, 107294461.

Further reactions
* L-Tryptophan => Tryptamine. L-Tryptophan <=> Tryptamine + CO2 (R00685, EC 4.1.1.105, 4.1.1.28). Catalysed by aromatic-L-amino-acid/L-tryptophan decarboxylase: DDC.
* 3-Hydroxyanthranilate => Cinnavalininate. 2 3-Hydroxyanthranilate + 4 Oxygen <=> Cinnavalininate + 2 Superoxide + 2 Hydrogen peroxide + 2 H+ (R02670, EC 1.11.1.6). Catalysed by catalase: CAT (107289608), 107289609.
* Indole-3-acetaldehyde => Indole-3-acetate. Indole-3-acetaldehyde + NAD+ + H2O <=> Indole-3-acetate + NADH + H+ (R02678, EC 1.2.1.3). Catalysed by aldehyde dehydrogenase (NAD+): ALDH16A1 (107282492), ALDH2 (107286957), 107295857, 107298519; aldehyde dehydrogenase family 9 member A1: ALDH9A1 (107301157); aldehyde dehydrogenase family 7 member A1: ALDH7A1 (107283290).
* L-Tryptophan => Indolepyruvate. L-Tryptophan + H2O + Oxygen <=> Indolepyruvate + Ammonia + Hydrogen peroxide (R00677, EC 1.4.3.2). Catalysed by L-amino-acid oxidase: 107289616, 107292853.
* L-Formylkynurenine => Formylanthranilate. L-Formylkynurenine + H2O <=> Formylanthranilate + L-Alanine (R03936, EC 3.7.1.3). Catalysed by kynureninase: KYNU.
* L-Kynurenine => Anthranilate. L-Kynurenine + H2O <=> Anthranilate + L-Alanine (R00987, EC 3.7.1.3). Catalysed by kynureninase: KYNU.
* L-Kynurenine => 4-(2-Aminophenyl)-2,4-dioxobutanoate. L-Kynurenine + 2-Oxoglutarate <=> 4-(2-Aminophenyl)-2,4-dioxobutanoate + L-Glutamate (R01956, EC 2.6.1.7). Catalysed by kynurenine/2-aminoadipate aminotransferase: AADAT (107286149).
* 3-Hydroxy-L-kynurenine => 4-(2-Amino-3-hydroxyphenyl)-2,4-dioxobutanoate. 3-Hydroxy-L-kynurenine + 2-Oxoglutarate <=> 4-(2-Amino-3-hydroxyphenyl)-2,4-dioxobutanoate + L-Glutamate (R04171, EC 2.6.1.7). Catalysed by kynurenine/2-aminoadipate aminotransferase: AADAT.
* 3-Hydroxykynurenamine => 4,8-Dihydroxyquinoline. 3-Hydroxykynurenamine + Oxygen <=> 4,8-Dihydroxyquinoline + Ammonia + Hydrogen peroxide (R04907, EC 1.4.3.4). Catalysed by monoamine oxidase: MAOB (107297272), 107297273.
* 2-Oxoadipate => Glutaryl-CoA. 2-Oxoadipate + CoA + NAD+ <=> Glutaryl-CoA + CO2 + NADH + H+ (R01933, EC 1.2.1.-). Catalysed by dihydrolipoyl dehydrogenase: DLD (107299560); 2-oxoglutarate dehydrogenase E2 component (dihydrolipoamide succinyltransferase): DLST (107293078); 2-oxoadipate dehydrogenase E1 component: DHTKD1 (107297191), 107300248.
* Glutaryl-CoA => Crotonoyl-CoA. Glutaryl-CoA + Electron-transferring flavoprotein <=> Crotonoyl-CoA + Reduced electron-transferring flavoprotein + CO2 (R02488, EC 1.3.8.6). Catalysed by glutaryl-CoA dehydrogenase: GCDH (107285127).
* Crotonoyl-CoA => (S)-3-Hydroxybutanoyl-CoA. (S)-3-Hydroxybutanoyl-CoA <=> Crotonoyl-CoA + H2O (R03026, EC 4.2.1.17). Catalysed by enoyl-CoA hydratase: ECHS1 (107288287); enoyl-CoA hydratase / 3-hydroxyacyl-CoA dehydrogenase / 3,2-trans-enoyl-CoA isomerase: EHHADH (107285887); enoyl-CoA hydratase / long-chain 3-hydroxyacyl-CoA dehydrogenase: HADHA (107291031), 107300505.
* (S)-3-Hydroxybutanoyl-CoA => Acetoacetyl-CoA. (S)-3-Hydroxybutanoyl-CoA + NAD+ <=> Acetoacetyl-CoA + NADH + H+ (R01975, EC 1.1.1.35). Catalysed by 3-hydroxyacyl-CoA dehydrogenase: HADH (107282826); enoyl-CoA hydratase / 3-hydroxyacyl-CoA dehydrogenase / 3,2-trans-enoyl-CoA isomerase: EHHADH.
* Acetoacetyl-CoA => Acetyl-CoA. 2 Acetyl-CoA <=> CoA + Acetoacetyl-CoA (R00238, EC 2.3.1.9). Catalysed by acetyl-CoA C-acetyltransferase: ACAT1 (107284898), 107300358.
* 5-Hydroxy-L-tryptophan => 5-Hydroxy-N-formylkynurenine. 5-Hydroxy-L-tryptophan + Oxygen <=> 5-Hydroxy-N-formylkynurenine (R02702, EC 1.13.11.52). Catalysed by indoleamine 2,3-dioxygenase: IDO2.
* 5-Hydroxykynurenine => 5-Hydroxykynurenamine. 5-Hydroxykynurenamine + CO2 <=> 5-Hydroxykynurenine (R04909, EC 4.1.1.28). Catalysed by aromatic-L-amino-acid/L-tryptophan decarboxylase: DDC.
* 5-Hydroxykynurenamine => 4,6-Dihydroxyquinoline. 5-Hydroxykynurenamine + H2O + Oxygen <=> 4,6-Dihydroxyquinoline + Ammonia + Hydrogen peroxide + H2O (R04908, EC 1.4.3.4). Catalysed by monoamine oxidase: MAOB, 107297273.
* Serotonin => 5-Hydroxyindoleacetaldehyde. Serotonin + H2O + Oxygen <=> 5-Hydroxyindoleacetaldehyde + Ammonia + Hydrogen peroxide (R02908, EC 1.4.3.4). Catalysed by monoamine oxidase: MAOB, 107297273.
* 5-Hydroxyindoleacetaldehyde => 5-Hydroxyindoleacetate. 5-Hydroxyindoleacetaldehyde + NAD+ + H2O <=> 5-Hydroxyindoleacetate + H+ + NADH (R04903, EC 1.2.1.3). Catalysed by aldehyde dehydrogenase (NAD+): ALDH16A1, ALDH2, 107295857, 107298519; aldehyde dehydrogenase family 9 member A1: ALDH9A1; aldehyde dehydrogenase family 7 member A1: ALDH7A1.
* 5-Hydroxyindoleacetate => 5-Methoxyindoleacetate. S-Adenosyl-L-methionine + 5-Hydroxyindoleacetate <=> S-Adenosyl-L-homocysteine + 5-Methoxyindoleacetate (R04905, EC 2.1.1.4). Catalysed by acetylserotonin O-methyltransferase: 107286538, 107294461.
* 5-Hydroxyindoleacetaldehyde => 5-Hydroxyindoleacetate. 5-Hydroxyindoleacetaldehyde + Oxygen + H2O <=> 5-Hydroxyindoleacetate + Hydrogen peroxide (R04904, EC 1.2.3.1). Catalysed by aldehyde oxidase: AOX1 (107291766).
* Serotonin => Formyl-5-hydroxykynurenamine. Serotonin + Oxygen <=> Formyl-5-hydroxykynurenamine (R02909, EC 1.13.11.52). Catalysed by indoleamine 2,3-dioxygenase: IDO2.
* Melatonin => Formyl-N-acetyl-5-methoxykynurenamine. Melatonin + Oxygen <=> Formyl-N-acetyl-5-methoxykynurenamine (R03628, EC 1.13.11.52). Catalysed by indoleamine 2,3-dioxygenase: IDO2.
* Melatonin => 6-Hydroxymelatonin. Melatonin + [Reduced NADPH---hemoprotein reductase] + Oxygen <=> 6-Hydroxymelatonin + [Oxidized NADPH---hemoprotein reductase] + H2O (R03629, EC 1.14.14.1). Catalysed by cytochrome P450 family 1 subfamily B1: 107287481.
* Tryptamine => Indole-3-acetaldehyde. Tryptamine + H2O + Oxygen <=> Indole-3-acetaldehyde + Ammonia + Hydrogen peroxide (R02173, EC 1.4.3.22, 1.4.3.4). Catalysed by monoamine oxidase: MAOB, 107297273; diamine oxidase: AOC1 (107299028).

Modules complete in this genome
* Melatonin biosynthesis, animals, tryptophan => serotonin => melatonin (M00037)
* Tryptophan metabolism, tryptophan => kynurenine => 2-aminomuconate (M00038)
* NAD biosynthesis, tryptophan => quinolinate => NAD (M00912)
